Organism: Calditerricola satsumensis. Proteins placed by automatic annotation (unreviewed entries).

Sub-pathway: propanoate from L-threonine
Step 1 of 4: threonine ammonia-lyase (EC 4.3.1.19). Genes: GCM10007043_22840 (A0A8J3BBF1)
  L-threonine = 2-oxobutanoate + NH4(+) [RHEA:22108]

Pathway: L-threonine degradation via propanoate pathway (amino-acid degradation) in Calditerricola satsumensis.
